Organism: Maioricimonas rarisocia Mal4, genome GCF_007747795.1 (Planctomycetota); 18 of 23 orthologous groups of one pathway present.

- AroGA, 3-deoxy-D-arabino-heptulosonate 7-phosphate (DAHP) synthase (COG2876; EC 2.5.1.54): Mal4_RS13960 (WP_231746802.1, 333 aa), Mal4_RS16250 (WP_145370246.1, 342 aa)
- AroB, 3-dehydroquinate synthetase (COG0337; EC 4.2.3.4): Mal4_RS08385 (WP_145368240.1, 394 aa), Mal4_RS14880 (WP_231746529.1, 376 aa)
- AroD, 3-dehydroquinate dehydratase (COG0710; EC 4.2.1.10): Mal4_RS02440 (WP_145366905.1, 486 aa), Mal4_RS04050 (WP_145367195.1, 500 aa)
- AroE, Shikimate 5-dehydrogenase (COG0169; EC 1.1.1.25): Mal4_RS02440 (WP_145366905.1, 486 aa), Mal4_RS04050 (WP_145367195.1, 500 aa), Mal4_RS26965 (WP_145372404.1, 281 aa)
- AroK, Shikimate kinase (COG0703; EC 2.7.1.71): Mal4_RS04045 (WP_231746711.1, 177 aa)
- AroA, 5-enolpyruvylshikimate-3-phosphate synthase (COG0128; EC 2.5.1.19): Mal4_RS15855 (WP_145370172.1, 427 aa)
- AroC, Chorismate synthase (COG0082; EC 4.2.3.5): Mal4_RS03715 (WP_145367134.1, 382 aa)
- PheA, Chorismate mutase (COG1605; EC 5.4.99.5): Mal4_RS16245 (WP_145370245.1, 397 aa)
- AroH, Chorismate mutase AroH (COG4401; EC 5.4.99.5): Mal4_RS20605 (WP_231746594.1, 124 aa)
- PheA2, Prephenate dehydratase (COG0077; EC 4.2.1.51): Mal4_RS16245 (WP_145370245.1, 397 aa)
- TyrA, Prephenate dehydrogenase (COG0287; EC 1.3.1.12): Mal4_RS06295 (WP_145367643.1, 288 aa)
- TrpE, Anthranilate/para-aminobenzoate synthases component I (COG0147): Mal4_RS06510 (WP_145367719.1, 472 aa), Mal4_RS13515 (WP_231746796.1, 506 aa)
- PabA, Anthranilate/para-aminobenzoate synthase component II (glutamine amidotransferase) (COG0512): Mal4_RS06505 (WP_145367717.1, 225 aa), Mal4_RS17795 (WP_145370521.1, 200 aa)
- TrpD, Anthranilate phosphoribosyltransferase glycosyltransferase domain (COG0547; EC 2.4.2.18): Mal4_RS00155 (WP_145366453.1, 341 aa)
- TrpF, Phosphoribosylanthranilate isomerase (COG0135; EC 5.3.1.24): Mal4_RS03855 (WP_145367158.1, 218 aa)
- TrpC, Indole-3-glycerol phosphate synthase (COG0134; EC 4.1.1.48): Mal4_RS15440 (WP_145370097.1, 263 aa)
- TrpA, Tryptophan synthase alpha chain (COG0159; EC 4.2.1.20): Mal4_RS20520 (WP_145371017.1, 273 aa)
- TrpB, Tryptophan synthase beta chain (COG0133; EC 4.2.1.20): Mal4_RS20525 (WP_145371018.1, 401 aa)
Not found in this genome: AroG1 (COG0722), AroG2 (COG3200), AroQ (COG0757), AroK2 (COG1685), TrpB2 (COG1350)

Pathway or system: Aromatic amino acid biosynthesis.
